One subsystem of Gut microbiome atlas model msp_1994, a genome-scale metabolic model of unclassified Prevotella (metagenomic species pangenome msp_1994): 9 reactions.
The model file names no subsystems; reactions are grouped by the subsystem or pathway that their identifiers have in BiGG, VMH, KEGG or MetaCyc, so a group may be only a fragment of its pathway.

1. L-Tyrosine:2-oxoglutarate aminotransferase, EC 2.6.1.1, 2.6.1.1, 2.6.1.9, 2.6.1.5, 2.6.1.57, 2.6.1.9
   2-Oxoglutarate + L-Tyrosine <-> L-Glutamate + p-hydroxyphenylpyruvate  (cytosol)

2. Chorismate hydroxymutase, EC 5.4.4.2, 5.4.99.6
   Chorismate <-> Isochorismate  (cytosol)

3. 2-succinyl-5-enolpyruvyl-6-hydroxy-3-cyclohexene-1-carboxylate, EC 2.2.1.9
   2-Oxoglutarate + H+ + Isochorismate -> CO2 + 2-Succinyl-5-enolpyruvyl-6-hydroxy-3-cyclohexene-1-carboxylate  (cytosol)

4. O-succinylbenzoate-CoA synthase, EC 4.2.1.-, 4.2.1.113
   SHCHC -> H2O + Succinylbenzoate  (cytosol)

5. O-Succinylbenzoate:CoA ligase (AMP-forming), EC 6.2.1.26
   ATP + CoA + H+ + Succinylbenzoate -> PPi + AMP + Succinylbenzoyl-CoA  (cytosol)

6. rxn03397, EC 2.1.1.-
   S-Adenosyl-L-methionine + 2-Octaprenyl-6-methoxy-1,4-benzoquinone -> S-Adenosyl-homocysteine + H+ + 2-Octaprenyl-3-methyl-6-methoxy-1,4-benzoquinone  (cytosol)

7. rxn04673, EC 2.5.1.-
   1-4-Dihydroxy-2-naphthoate + Phytyl diphosphate -> CO2 + PPi + H+ + Demethylphylloquinone  (cytosol)

8. rxn04674, EC 2.1.1.-
   S-Adenosyl-L-methionine + Demethylphylloquinone -> S-Adenosyl-homocysteine + H+ + Vitamin K1  (cytosol)

9. s-adenosylmethione:2-demethylmenaquinol methyltransferase, EC 2.1.1.-
   S-Adenosyl-L-methionine + H+ + 2dmmq7 -> S-Adenosyl-homocysteine + mql7  (cytosol)

Subsystem: Ubiquinone and other terpenoid-quinone biosynthesis